# Ubiquitin mediated proteolysis - Sinocyclocheilus rhinocerous
KEGG pathway srx04120
Organism: Sinocyclocheilus rhinocerous (Eukaryotes > Animals > Fishes > Cypriniformes)
Genes are placed on KEGG's reference pathway by orthology. The organism may not use every step.
Class: Genetic Information Processing > Folding, sorting and degradation

Genes
107713650: ubiquitin-conjugating enzyme E2 R2-like [K02207; EC 2.3.2.23]
107717978: ubiquitin-conjugating enzyme E2 R2-like [K02207; EC 2.3.2.23]
107719555: ubiquitin-conjugating enzyme E2 R2-like [K02207; EC 2.3.2.23]
107739718: ubiquitin-conjugating enzyme E2 R2-like [K02207; EC 2.3.2.23]
107754632: ubiquitin-conjugating enzyme E2 R2-like [K02207; EC 2.3.2.23]
107757814: ubiquitin-conjugating enzyme E2 R2 [K02207; EC 2.3.2.23]
uba52 (107723218): ubiquitin-60S ribosomal protein L40 [K02927]
107740550: ubiquitin-60S ribosomal protein L40 [K02927]
107741971: ubiquitin-like [K02927]
rps27a (107752103): ubiquitin-40S ribosomal protein S27a [K02977]
107753896: ubiquitin-40S ribosomal protein S27a [K02977]
107728271: S-phase kinase-associated protein 1 [K03094]
skp1 (107742439): S-phase kinase-associated protein 1 [K03094]
traf6 (107707871): TNF receptor-associated factor 6 [K03175; EC 2.3.2.27]
107730254: TNF receptor-associated factor 6-like [K03175; EC 2.3.2.27]
107708073: ubiquitin-like modifier-activating enzyme 1 [K03178; EC 6.2.1.45]
uba1 (107712703): ubiquitin-like modifier-activating enzyme 1 [K03178; EC 6.2.1.45]
107723899: ubiquitin-like modifier-activating enzyme 1 [K03178; EC 6.2.1.45]
107737583: ubiquitin-like modifier-activating enzyme 1 isoform X1 [K03178; EC 6.2.1.45]
cul1a (107713664): cullin-1-like [K03347]
107727219: cullin-1-like [K03347]
107741709: cullin-1-like [K03347]
107757822: cullin-1 [K03347]
107724571: anaphase-promoting complex subunit 1-like [K03348]
107733344: LOW QUALITY PROTEIN: anaphase-promoting complex subunit 1-like [K03348]
107730340: anaphase-promoting complex subunit 2-like [K03349]
107746468: anaphase-promoting complex subunit 2-like [K03349]
107740649: cell division cycle protein 27 homolog isoform X1 [K03350]
107754304: cell division cycle protein 27 homolog isoform X1 [K03350]
107718415: anaphase-promoting complex subunit 4-like [K03351]
anapc4 (107755257): anaphase-promoting complex subunit 4 [K03351]
anapc5 (107753101): anaphase-promoting complex subunit 5 [K03352]
107748135: cell division cycle protein 16 homolog [K03353]
107756764: cell division cycle protein 16 homolog [K03353]
anapc7 (107757298): anaphase-promoting complex subunit 7 [K03354]
cdc23 (107713604): cell division cycle protein 23 homolog [K03355]
107757851: cell division cycle protein 23 homolog [K03355]
107725719: anaphase-promoting complex subunit 10-like [K03357]
107748096: anaphase-promoting complex subunit 10-like [K03357]
107710030: anaphase-promoting complex subunit 11-like isoform X1 [K03358]
107710278: anaphase-promoting complex subunit 11 [K03358]
cdc26 (107721636): anaphase-promoting complex subunit CDC26 [K03359]
107743800: anaphase-promoting complex subunit CDC26-like isoform X1 [K03359]
fbxw11b (107720711): F-box/WD repeat-containing protein 11-like [K03362]
107742374: F-box/WD repeat-containing protein 11-like isoform X1 [K03362]
107747095: F-box/WD repeat-containing protein 11-like isoform X1 [K03362]
107754486: F-box/WD repeat-containing protein 11 isoform X1 [K03362]
107710546: cell division cycle protein 20 homolog [K03363]
107732200: cell division cycle protein 20 homolog [K03363]
fzr1b (107719268): fizzy-related protein homolog isoform X1 [K03364]
107722096: fizzy-related protein homolog isoform X1 [K03364]
fzr1 (107731224): fizzy-related protein homolog [K03364]
fzr1a (107745799): fizzy-related protein homolog [K03364]
107723609: RING-box protein 1-like [K03868; EC 2.3.2.32]
rbx1 (107748812): E3 ubiquitin-protein ligase RBX1 [K03868; EC 2.3.2.32]
107724810: cullin-3-B [K03869]
cul3a (107745614): cullin-3-B-like [K03869]
107749057: cullin-3-like [K03869]
cul2 (107713926): cullin-2 [K03870]
107729921: cullin-2-like [K03870]
107711035: von Hippel-Lindau disease tumor suppressor-like [K03871]
107748400: von Hippel-Lindau disease tumor suppressor-like isoform X1 [K03871]
vhll (107757273): von Hippel-Lindau disease tumor suppressor-like [K03871]
eloca (107725704): transcription elongation factor B polypeptide 1-like [K03872]
107732583: transcription elongation factor B polypeptide 1 [K03872]
elocb (107751353): transcription elongation factor B polypeptide 1 isoform X1 [K03872]
tceb2 (107708290): transcription elongation factor B polypeptide 2 [K03873]
107729548: transcription elongation factor B polypeptide 2-like [K03873]
elob (107732890): transcription elongation factor B polypeptide 2-like [K03873]
107706432: S-phase kinase-associated protein 2-like [K03875]
107718976: S-phase kinase-associated protein 2-like isoform X1 [K03875]
107715839: mitogen-activated protein kinase kinase kinase 1-like [K04416; EC 2.7.11.25]
107737160: mitogen-activated protein kinase kinase kinase 1-like [K04416; EC 2.7.11.25]
siah1 (107738737): E3 ubiquitin-protein ligase Siah1 [K04506; EC 2.3.2.27]
107742888: E3 ubiquitin-protein ligase Siah1-like [K04506; EC 2.3.2.27]
107731615: ubiquitin-conjugating enzyme E2 L3-like [K04552; EC 2.3.2.23]
107741493: ubiquitin-conjugating enzyme E2 L3 [K04552; EC 2.3.2.23]
107751780: ubiquitin-conjugating enzyme E2 L3-like [K04552; EC 2.3.2.23]
107755811: ubiquitin-conjugating enzyme E2 L3-like [K04552; EC 2.3.2.23]
ube2j2 (107706988): ubiquitin-conjugating enzyme E2 J2 [K04554; EC 2.3.2.23]
107714487: ubiquitin-conjugating enzyme E2 J2-like isoform X1 [K04554; EC 2.3.2.23]
107714985: ubiquitin-conjugating enzyme E2 J2-like [K04554; EC 2.3.2.23]
107706614: ubiquitin-conjugating enzyme E2 G2-like [K04555; EC 2.3.2.23]
ube2g2 (107713093): ubiquitin-conjugating enzyme E2 G2 [K04555; EC 2.3.2.23]
107739476: E3 ubiquitin-protein ligase parkin-like isoform X1 [K04556; EC 2.3.2.31]
ube2kb (107709475): ubiquitin-conjugating enzyme E2 K [K04649; EC 2.3.2.23]
107750257: ubiquitin-conjugating enzyme E2 K-like [K04649; EC 2.3.2.23]
107757608: ubiquitin-conjugating enzyme E2 K-like [K04649; EC 2.3.2.23]
107720062: E3 ubiquitin-protein ligase SMURF1-like isoform X1 [K04678; EC 2.3.2.26]
107723598: E3 ubiquitin-protein ligase SMURF2-like isoform X1 [K04678; EC 2.3.2.26]
smurf1 (107747419): E3 ubiquitin-protein ligase SMURF1 isoform X1 [K04678; EC 2.3.2.26]
smurf2 (107748797): E3 ubiquitin-protein ligase SMURF2 isoform X1 [K04678; EC 2.3.2.26]
107725357: suppressor of cytokine signaling 1-like [K04694]
107729169: suppressor of cytokine signaling 1-like [K04694]
107733835: suppressor of cytokine signaling 1-like [K04694]
107717486: suppressor of cytokine signaling 3-like [K04696]
107722230: suppressor of cytokine signaling 3-like [K04696]
107740149: suppressor of cytokine signaling 3-like [K04696]
socs3b (107755481): suppressor of cytokine signaling 3-like [K04696]
107708217: E3 SUMO-protein ligase PIAS1-like isoform X1 [K04706; EC 2.3.2.-]
pias1b (107738708): E3 SUMO-protein ligase PIAS1-like isoform X1 [K04706; EC 2.3.2.-]
pias1a (107740480): E3 SUMO-protein ligase PIAS1-like [K04706; EC 2.3.2.-]
107755018: E3 SUMO-protein ligase PIAS1-like [K04706; EC 2.3.2.-]
107718267: E3 ubiquitin-protein ligase CBL-like isoform X1 [K04707; EC 2.3.2.27]
cbl (107743711): E3 ubiquitin-protein ligase CBL isoform X1 [K04707; EC 2.3.2.27]
107743732: E3 ubiquitin-protein ligase CBL-like [K04707; EC 2.3.2.27]
xiap (107751921): E3 ubiquitin-protein ligase XIAP isoform X1 [K04725; EC 2.3.2.27]
107728412: NEDD4-like E3 ubiquitin-protein ligase WWP2 [K05630; EC 2.3.2.26]
wwp2 (107740243): NEDD4-like E3 ubiquitin-protein ligase WWP2 isoform X1 [K05630; EC 2.3.2.26]
itcha (107740281): E3 ubiquitin-protein ligase Itchy-like [K05632; EC 2.3.2.26]
107744345: E3 ubiquitin-protein ligase Itchy-like isoform X1 [K05632; EC 2.3.2.26]
107751942: E3 ubiquitin-protein ligase Itchy-like [K05632; EC 2.3.2.26]
107752199: E3 ubiquitin-protein ligase Itchy-like [K05632; EC 2.3.2.26]
107729941: NEDD4-like E3 ubiquitin-protein ligase WWP1 [K05633; EC 2.3.2.26]
107756866: NEDD4-like E3 ubiquitin-protein ligase WWP1 [K05633; EC 2.3.2.26]
mdm2 (107710681): E3 ubiquitin-protein ligase Mdm2 [K06643; EC 2.3.2.27]
107737846: E3 ubiquitin-protein ligase Mdm2-like [K06643; EC 2.3.2.27]
107740287: ubiquitin-conjugating enzyme E2 C-like [K06688; EC 2.3.2.23]
107744406: ubiquitin-conjugating enzyme E2 C-like [K06688; EC 2.3.2.23]
ube2d1b (107708927): ubiquitin-conjugating enzyme E2 D4-like [K06689; EC 2.3.2.23]
107717106: ubiquitin-conjugating enzyme E2 D4-like [K06689; EC 2.3.2.23]
107718494: ubiquitin-conjugating enzyme E2 D2 [K06689; EC 2.3.2.23]
ube2d4 (107721096): ubiquitin-conjugating enzyme E2 D4 [K06689; EC 2.3.2.23]
107733527: ubiquitin-conjugating enzyme E2 D4-like [K06689; EC 2.3.2.23]
107733771: ubiquitin-conjugating enzyme E2 D2-like isoform X1 [K06689; EC 2.3.2.23]
107746458: ubiquitin-conjugating enzyme E2 D4-like [K06689; EC 2.3.2.23]
107747547: ubiquitin-conjugating enzyme E2 D2-like isoform X1 [K06689; EC 2.3.2.23]
107747792: ubiquitin-conjugating enzyme E2 D4 [K06689; EC 2.3.2.23]
107749768: ubiquitin-conjugating enzyme E2 D2-like isoform X1 [K06689; EC 2.3.2.23]
107750337: ubiquitin-conjugating enzyme E2 D2-like [K06689; EC 2.3.2.23]
ube2d2 (107758532): ubiquitin-conjugating enzyme E2 D2 [K06689; EC 2.3.2.23]
107710844: LOW QUALITY PROTEIN: rho-related BTB domain-containing protein 2-like [K07868]
107718339: rho-related BTB domain-containing protein 1-like isoform X1 [K07868]
107718705: rho-related BTB domain-containing protein 2-like [K07868]
107718938: rho-related BTB domain-containing protein 2-like [K07868]
rhobtb1 (107727061): rho-related BTB domain-containing protein 1-like isoform X1 [K07868]
107745661: rho-related BTB domain-containing protein 1-like [K07868]
107746840: rho-related BTB domain-containing protein 1-like isoform X1 [K07868]
rhobtb2b (107758646): rho-related BTB domain-containing protein 2-like isoform X1 [K07868]
mid1 (107707569): E3 ubiquitin-protein ligase Midline-1-like [K08285; EC 2.3.2.27]
ubc (107758625): ubiquitin B/C [K08770]
stub1 (107753027): STIP1 homology and U box-containing protein 1-like [K09561; EC 2.3.2.27]
107758797: STIP1 homology and U box-containing protein 1-like [K09561; EC 2.3.2.27]
107751236: F-box only protein 2-like [K10099]
107756640: F-box only protein 2-like [K10099]
107708220: DNA damage-binding protein 2-like isoform X1 [K10140]
ddb2 (107738696): DNA damage-binding protein 2 isoform X1 [K10140]
107722073: E3 ubiquitin-protein ligase RFWD2-like [K10143; EC 2.3.2.27]
107726924: E3 ubiquitin-protein ligase RFWD2-like [K10143; EC 2.3.2.27]
107725104: RING finger and CHY zinc finger domain-containing protein 1-like [K10144; EC 2.3.2.27]
107736531: RING finger and CHY zinc finger domain-containing protein 1-like [K10144; EC 2.3.2.27]
fbxw7 (107745860): F-box/WD repeat-containing protein 7 isoform X1 [K10260]
107757568: F-box/WD repeat-containing protein 7-like [K10260]
fbxw8 (107755805): F-box/WD repeat-containing protein 8 [K10264]
107711844: F-box only protein 4-like [K10291]
107724879: F-box only protein 4-like isoform X1 [K10291]
107710573: kelch-like protein 13 isoform X1 [K10447]
107712264: kelch-like protein 9 isoform X1 [K10447]
107724495: kelch-like protein 9 isoform X1 [K10447]
107746378: kelch-like protein 13 isoform X1 [K10447]
107746418: kelch-like protein 13 [K10447]
keap1b (107705929): kelch-like ECH-associated protein 1 [K10456]
107721712: kelch-like ECH-associated protein 1 [K10456]
107749088: kelch-like ECH-associated protein 1 [K10456]
107743893: DNA excision repair protein ERCC-8-like isoform X1 [K10570]
107752444: DNA excision repair protein ERCC-8-like isoform X1 [K10570]
107707445: DET1 homolog [K10571]
107714022: DET1 homolog [K10571]
107712544: ubiquitin-conjugating enzyme E2 A-like [K10573; EC 2.3.2.23]
107715919: ubiquitin-conjugating enzyme E2 A-like [K10573; EC 2.3.2.23]
ube2al (107721567): ubiquitin-conjugating enzyme E2 A-like [K10573; EC 2.3.2.23]
107742658: ubiquitin-conjugating enzyme E2 A-like [K10573; EC 2.3.2.23]
ube2a (107744524): ubiquitin-conjugating enzyme E2 A [K10573; EC 2.3.2.23]
107751989: ubiquitin-conjugating enzyme E2 A [K10573; EC 2.3.2.23]
107728272: ubiquitin-conjugating enzyme E2 B isoform X1 [K10574; EC 2.3.2.23]
107742466: ubiquitin-conjugating enzyme E2 B isoform X1 [K10574; EC 2.3.2.23]
ube2g1b (107707137): ubiquitin-conjugating enzyme E2 G1-like [K10575; EC 2.3.2.23]
107712369: ubiquitin-conjugating enzyme E2 G1-like isoform X1 [K10575; EC 2.3.2.23]
ube2g1a (107722775): ubiquitin-conjugating enzyme E2 G1 isoform X1 [K10575; EC 2.3.2.23]
107737856: ubiquitin-conjugating enzyme E2 G1-like [K10575; EC 2.3.2.23]
107725612: ubiquitin-conjugating enzyme E2 H [K10576; EC 2.3.2.23]
107729849: ubiquitin-conjugating enzyme E2 H [K10576; EC 2.3.2.23]
107717705: SUMO-conjugating enzyme UBC9-B-like [K10577]
107719178: SUMO-conjugating enzyme UBC9-B [K10577]
107723610: SUMO-conjugating enzyme UBC9-like [K10577]
107728847: SUMO-conjugating enzyme UBC9-B-like [K10577]
ube2ia (107741788): SUMO-conjugating enzyme UBC9-B [K10577]
107747869: SUMO-conjugating enzyme UBC9-B-like [K10577]
107748796: SUMO-conjugating enzyme UBC9-like [K10577]
107731500: ubiquitin-conjugating enzyme E2 J1-like [K10578; EC 2.3.2.23]
ube2j1 (107742990): ubiquitin-conjugating enzyme E2 J1 [K10578; EC 2.3.2.23]
ube2m (107727148): NEDD8-conjugating enzyme Ubc12 [K10579; EC 2.3.2.34]
107757722: NEDD8-conjugating enzyme Ubc12-like [K10579; EC 2.3.2.34]
ube2nb (107707098): ubiquitin-conjugating enzyme E2 N [K10580; EC 2.3.2.23]
107708002: ubiquitin-conjugating enzyme E2 N-like isoform X1 [K10580; EC 2.3.2.23]
107740244: ubiquitin-conjugating enzyme E2 N isoform X1 [K10580; EC 2.3.2.23]
ube2na (107749274): ubiquitin-conjugating enzyme E2 N [K10580; EC 2.3.2.23]
ube2o (107715484): (E3-independent) E2 ubiquitin-conjugating enzyme [K10581; EC 2.3.2.24]
ube2ql1 (107711339): ubiquitin-conjugating enzyme E2Q-like protein 1 isoform X1 [K10582; EC 2.3.2.23]
107711346: ubiquitin-conjugating enzyme E2 Q2-like [K10582; EC 2.3.2.23]
107716744: ubiquitin-conjugating enzyme E2 Q2-like isoform X1 [K10582; EC 2.3.2.23]
107740355: ubiquitin-conjugating enzyme E2 Q2-like isoform X1 [K10582; EC 2.3.2.23]
107753607: ubiquitin-conjugating enzyme E2 Q2-like isoform X1 [K10582; EC 2.3.2.23]
107754840: ubiquitin-conjugating enzyme E2Q-like protein 1 isoform X1 [K10582; EC 2.3.2.23]
ube2s (107737918): ubiquitin-conjugating enzyme E2 S [K10583; EC 2.3.2.23]
107750012: ubiquitin-conjugating enzyme E2 S-like [K10583; EC 2.3.2.23]
107717214: ubiquitin-conjugating enzyme E2 Z [K10585; EC 2.3.2.23]
107740626: ubiquitin-conjugating enzyme E2 Z-like [K10585; EC 2.3.2.23]
birc6 (107744716): LOW QUALITY PROTEIN: baculoviral IAP repeat-containing protein 6 [K10586; EC 2.3.2.23]
107755968: baculoviral IAP repeat-containing protein 6-like [K10586; EC 2.3.2.23]
ube3a (107711083): ubiquitin-protein ligase E3A-like [K10587; EC 2.3.2.26]
107733601: ubiquitin-protein ligase E3A-like [K10587; EC 2.3.2.26]
107741240: ubiquitin-protein ligase E3B-like [K10588; EC 2.3.2.26]
107752137: ubiquitin-protein ligase E3B-like [K10588; EC 2.3.2.26]
107724408: ubiquitin-protein ligase E3C-like isoform X1 [K10589; EC 2.3.2.26]
107742134: ubiquitin-protein ligase E3C-like [K10589; EC 2.3.2.26]
trip12 (107710892): E3 ubiquitin-protein ligase TRIP12 isoform X1 [K10590; EC 2.3.2.26]
107714433: E3 ubiquitin-protein ligase TRIP12-like [K10590; EC 2.3.2.26]
107712575: E3 ubiquitin-protein ligase NEDD4-like [K10591; EC 2.3.2.26]
nedd4a (107735005): E3 ubiquitin-protein ligase NEDD4-like isoform X1 [K10591; EC 2.3.2.26]
107708778: E3 ubiquitin-protein ligase HUWE1-like [K10592; EC 2.3.2.26]
107716223: E3 ubiquitin-protein ligase HUWE1-like [K10592; EC 2.3.2.26]
107724991: E3 ubiquitin-protein ligase UBR5-like [K10593; EC 2.3.2.26]
107729798: LOW QUALITY PROTEIN: E3 ubiquitin-protein ligase UBR5-like [K10593; EC 2.3.2.26]
107719082: LOW QUALITY PROTEIN: probable E3 ubiquitin-protein ligase HERC1 [K10594; EC 2.3.2.26]
107741401: probable E3 ubiquitin-protein ligase HERC1 isoform X1 [K10594; EC 2.3.2.26]
107749012: probable E3 ubiquitin-protein ligase HERC1 [K10594; EC 2.3.2.26]
107750609: probable E3 ubiquitin-protein ligase HERC1 [K10594; EC 2.3.2.26]
107711008: E3 ubiquitin-protein ligase HERC2-like [K10595; EC 2.3.2.26]
107716961: E3 ubiquitin-protein ligase HERC2-like [K10595; EC 2.3.2.26]
107718272: ubiquitin conjugation factor E4 A-like [K10596; EC 2.3.2.27]
107743704: ubiquitin conjugation factor E4 A-like [K10596; EC 2.3.2.27]
ube4b (107708838): ubiquitin conjugation factor E4 B isoform X1 [K10597; EC 2.3.2.27]
107718816: ubiquitin conjugation factor E4 B-like [K10597; EC 2.3.2.27]
ppil2 (107755838): peptidyl-prolyl cis-trans isomerase-like 2 [K10598; EC 5.2.1.8]
prpf19 (107733427): pre-mRNA-processing factor 19 [K10599; EC 2.3.2.27]
ubox5 (107726860): RING finger protein 37 [K10600; EC 2.3.2.27]
syvn1 (107717405): LOW QUALITY PROTEIN: E3 ubiquitin-protein ligase synoviolin [K10601; EC 2.3.2.27]
107741048: E3 ubiquitin-protein ligase synoviolin-like [K10601; EC 2.3.2.27]
nhlrc1 (107707113): E3 ubiquitin-protein ligase NHLRC1 [K10602; EC 2.3.2.27]
107718121: LOW QUALITY PROTEIN: autoimmune regulator-like [K10603]
107711275: E3 ubiquitin-protein ligase MGRN1-like isoform X1 [K10604; EC 2.3.2.27]
107731417: probable E3 ubiquitin-protein ligase MGRN1 isoform X1 [K10604; EC 2.3.2.27]
107734214: probable E3 ubiquitin-protein ligase MGRN1 isoform X1 [K10604; EC 2.3.2.27]
107754037: probable E3 ubiquitin-protein ligase MGRN1 isoform X1 [K10604; EC 2.3.2.27]
fancl (107716309): E3 ubiquitin-protein ligase FANCL [K10606; EC 2.3.2.27]
107718841: E3 ubiquitin-protein ligase FANCL-like [K10606; EC 2.3.2.27]
107728008: E3 ubiquitin-protein ligase TRIM32-like [K10607; EC 2.3.2.27]
107739976: E3 ubiquitin-protein ligase TRIM32-like [K10607; EC 2.3.2.27]
107728810: E3 ubiquitin-protein ligase TRIM37-like [K10608; EC 2.3.2.27]
107734467: E3 ubiquitin-protein ligase TRIM37-like [K10608; EC 2.3.2.27]
107744545: cullin-4B-like [K10609]
cul4a (107747064): cullin-4A [K10609]
107752014: cullin-4B-like [K10609]
ddb1 (107711352): DNA damage-binding protein 1 [K10610]
107728187: LOW QUALITY PROTEIN: DNA damage-binding protein 1-like [K10610]
107709817: RING-box protein 2-like [K10611]
107713281: RING-box protein 2 isoform X1 [K10611]
107706462: cullin-5-like isoform X1 [K10612]
cul5a (107714978): cullin-5 [K10612]
107718983: cullin-5-like isoform X1 [K10612]
107727896: cullin-5-like [K10612]
107729337: probable E3 ubiquitin-protein ligase HERC3 [K10614; EC 2.3.2.26]
107756986: probable E3 ubiquitin-protein ligase HERC3 [K10614; EC 2.3.2.26]
107728328: probable E3 ubiquitin-protein ligase HERC4 isoform X1 [K10615; EC 2.3.2.26]
107750134: probable E3 ubiquitin-protein ligase HERC4 isoform X1 [K10615; EC 2.3.2.26]
107718284: SUMO-activating enzyme subunit 1-like isoform X1 [K10684; EC 6.2.1.45]
sae1 (107743692): SUMO-activating enzyme subunit 1 [K10684; EC 6.2.1.45]
107707412: SUMO-activating enzyme subunit 2 [K10685; EC 6.2.1.45]
107714055: SUMO-activating enzyme subunit 2-like [K10685; EC 6.2.1.45]
107729399: NEDD8-activating enzyme E1 catalytic subunit isoform X1 [K10686; EC 6.2.1.64]
107737645: NEDD8-activating enzyme E1 catalytic subunit-like isoform X1 [K10686; EC 6.2.1.64]
107753775: NEDD8-activating enzyme E1 catalytic subunit-like isoform X1 [K10686; EC 6.2.1.64]
107707607: NEDD8-conjugating enzyme UBE2F isoform X1 [K10687; EC 2.3.2.34]
107725407: NEDD8-conjugating enzyme UBE2F-like [K10687; EC 2.3.2.34]
ube2wb (107725703): probable ubiquitin-conjugating enzyme E2 W-B isoform X1 [K10688; EC 2.3.2.23, 2.3.2.25]
107732582: ubiquitin-conjugating enzyme E2 W-like [K10688; EC 2.3.2.23, 2.3.2.25]
107751351: ubiquitin-conjugating enzyme E2 W-like [K10688; EC 2.3.2.23, 2.3.2.25]
107754202: probable ubiquitin-conjugating enzyme E2 W-B [K10688; EC 2.3.2.23, 2.3.2.25]
uba6 (107750454): ubiquitin-like modifier-activating enzyme 6 [K10699; EC 6.2.1.45]
107754176: ubiquitin-like modifier-activating enzyme 6 [K10699; EC 6.2.1.45]
107715277: anaphase-promoting complex subunit 13 [K12456]
107756075: anaphase-promoting complex subunit 13-like [K12456]
107719078: E3 ubiquitin-protein ligase NEDD4-like [K13305; EC 2.3.2.26]
nedd4l (107739713): E3 ubiquitin-protein ligase NEDD4-like [K13305; EC 2.3.2.26]
107718959: baculoviral IAP repeat-containing protein 2-like isoform X1 [K16060]
107731450: baculoviral IAP repeat-containing protein 2-like isoform X1 [K16060]
107705661: LOW QUALITY PROTEIN: baculoviral IAP repeat-containing protein 7-A-like [K16061]
birc7 (107724202): baculoviral IAP repeat-containing protein 7-like isoform X1 [K16061]
107708639: E3 SUMO-protein ligase PIAS2-like isoform X1 [K16063; EC 2.3.2.-]
107746809: E3 SUMO-protein ligase PIAS2-like isoform X1 [K16063; EC 2.3.2.-]
107719581: E3 SUMO-protein ligase PIAS4-like [K16065; EC 2.3.2.27]
107719641: E3 SUMO-protein ligase PIAS4-like [K16065; EC 2.3.2.27]
pias4b (107724976): E3 SUMO-protein ligase PIAS4-like [K16065; EC 2.3.2.27]
pias4a (107729703): E3 SUMO-protein ligase PIAS4-like [K16065; EC 2.3.2.27]
107707639: ubiquitin-conjugating enzyme E2 E2 [K20217; EC 2.3.2.23]
107717002: ubiquitin-conjugating enzyme E2 E3 [K20217; EC 2.3.2.23]
107719845: ubiquitin-conjugating enzyme E2 E1-like [K20217; EC 2.3.2.23]
107728978: ubiquitin-conjugating enzyme E2 E2-like [K20217; EC 2.3.2.23]
107743927: ubiquitin-conjugating enzyme E2 E1 [K20217; EC 2.3.2.23]
107755379: ubiquitin-conjugating enzyme E2 E3 [K20217; EC 2.3.2.23]
cblb (107744616): E3 ubiquitin-protein ligase CBL-B-like [K22517; EC 2.3.2.27]
107747038: E3 ubiquitin-protein ligase CBL-B-like [K22517; EC 2.3.2.27]
107714982: E3 ubiquitin-protein ligase CBL-like isoform X1 [K22518; EC 2.3.2.27]
107723469: E3 ubiquitin-protein ligase CBL-like [K22518; EC 2.3.2.27]
anapc15 (107738282): anaphase-promoting complex subunit 15 [K25228]
anapc16 (107715257): anaphase-promoting complex subunit 16 [K25229]
107732762: anaphase-promoting complex subunit 16 [K25229]
